Organism: Leishmania orientalis. Proteins placed by automatic annotation (unreviewed entries).

Member: gluconokinase (EC 2.7.1.12). Genes: LSCM4_03854 (A0A836KFW2)
  D-gluconate + ATP = 6-phospho-D-gluconate + ADP + H(+) [RHEA:19433]

Pathway: D-gluconate degradation (carbohydrate acid metabolism) in Leishmania orientalis.
